# Predicted complex FMC1-MCCD1
Organism: Homo sapiens
Complex Portal accession: CPX-12834

Components:
- MCCD1 (Mitochondrial coiled-coil domain protein 1, UniProt P59942)
- FMC1 (Protein FMC1 homolog, UniProt Q96HJ9)

hu.MAP: huMAP3_03724.1
Evidence: machine learning method evidence used in automatic assertion (ECO:0008004)